Lysine biosynthesis - Pseudoalteromonas viridis
KEGG pathway pvb00300
Organism: Pseudoalteromonas viridis (Prokaryotes > Bacteria > other Gammaproteobacteria > Pseudoalteromonas)
The steps and any description are KEGG's general ones. This genome's genes are matched to them by orthology.
Class: Metabolism > Amino acid metabolism

Lysine biosynthesis, succinyl-DAP pathway, aspartate => lysine (module M00016, complete in this genome)
Step 1: L-Aspartate => 4-Phospho-L-aspartate. ATP + L-Aspartate <=> ADP + 4-Phospho-L-aspartate (R00480, EC 2.7.2.4). Catalysed by aspartate kinase: J5X90_00655, lysC (J5X90_16305); bifunctional aspartokinase / homoserine dehydrogenase 1: thrA (J5X90_00480); bifunctional aspartokinase / homoserine dehydrogenase 2: metL (J5X90_06600).
Step 2: 4-Phospho-L-aspartate => L-Aspartate 4-semialdehyde. L-Aspartate 4-semialdehyde + Orthophosphate + NADP+ <=> 4-Phospho-L-aspartate + NADPH + H+ (R02291, EC 1.2.1.11). Catalysed by aspartate-semialdehyde dehydrogenase: J5X90_00215, asd (J5X90_19770).
Step 3: L-Aspartate 4-semialdehyde => (2S,4S)-4-Hydroxy-2,3,4,5-tetrahydrodipicolinate. L-Aspartate 4-semialdehyde + Pyruvate <=> (2S,4S)-4-Hydroxy-2,3,4,5-tetrahydrodipicolinate + H2O (R10147, EC 4.3.3.7). Catalysed by 4-hydroxy-tetrahydrodipicolinate synthase: J5X90_03975, dapA (J5X90_20320).
Step 4: (2S,4S)-4-Hydroxy-2,3,4,5-tetrahydrodipicolinate => 2,3,4,5-Tetrahydrodipicolinate. 2,3,4,5-Tetrahydrodipicolinate + NAD+ + H2O <=> (2S,4S)-4-Hydroxy-2,3,4,5-tetrahydrodipicolinate + NADH + H+ (R04198, EC 1.17.1.8). Catalysed by 4-hydroxy-tetrahydrodipicolinate reductase: J5X90_14200. Alternatively: 2,3,4,5-Tetrahydrodipicolinate + NADP+ + H2O <=> (2S,4S)-4-Hydroxy-2,3,4,5-tetrahydrodipicolinate + NADPH + H+ (R04199, EC 1.17.1.8). Catalysed by 4-hydroxy-tetrahydrodipicolinate reductase: J5X90_14200.
Step 5: 2,3,4,5-Tetrahydrodipicolinate => N-Succinyl-2-L-amino-6-oxoheptanedioate. Succinyl-CoA + 2,3,4,5-Tetrahydrodipicolinate + H2O <=> CoA + N-Succinyl-2-L-amino-6-oxoheptanedioate (R04365, EC 2.3.1.117). Catalysed by 2,3,4,5-tetrahydropyridine-2,6-dicarboxylate N-succinyltransferase: J5X90_03980, dapD (J5X90_12005).
Step 6: N-Succinyl-2-L-amino-6-oxoheptanedioate <=> N-Succinyl-LL-2,6-diaminoheptanedioate. N-Succinyl-LL-2,6-diaminoheptanedioate + 2-Oxoglutarate <=> N-Succinyl-2-L-amino-6-oxoheptanedioate + L-Glutamate (R04475, EC 2.6.1.17). Catalysed by acetylornithine/N-succinyldiaminopimelate aminotransferase: J5X90_06740, J5X90_20270.
Step 7: N-Succinyl-LL-2,6-diaminoheptanedioate => LL-2,6-Diaminoheptanedioate. N-Succinyl-LL-2,6-diaminoheptanedioate + H2O <=> Succinate + LL-2,6-Diaminoheptanedioate (R02734, EC 3.5.1.18). Catalysed by succinyl-diaminopimelate desuccinylase: dapE (J5X90_04160), dapE (J5X90_11355), dapE (J5X90_16390).
Step 8: LL-2,6-Diaminoheptanedioate <=> meso-2,6-Diaminoheptanedioate (R02735, EC 5.1.1.7). Catalysed by diaminopimelate epimerase: dapF (J5X90_06060).
Step 9: meso-2,6-Diaminoheptanedioate => L-Lysine. meso-2,6-Diaminoheptanedioate <=> L-Lysine + CO2 (R00451, EC 4.1.1.20). Catalysed by diaminopimelate decarboxylase: J5X90_03985, lysA (J5X90_06065).

Further reactions
meso-2,6-Diaminoheptanedioate => UDP-N-acetylmuramoyl-L-alanyl-gamma-D-glutamyl-meso-2,6-diaminopimelate. ATP + UDP-N-acetylmuramoyl-L-alanyl-D-glutamate + meso-2,6-Diaminoheptanedioate <=> ADP + Orthophosphate + UDP-N-acetylmuramoyl-L-alanyl-gamma-D-glutamyl-meso-2,6-diaminopimelate (R02788, EC 6.3.2.13). Catalysed by UDP-N-acetylmuramoyl-L-alanyl-D-glutamate--2,6-diaminopimelate ligase: J5X90_03500.
UDP-N-acetylmuramoyl-L-alanyl-gamma-D-glutamyl-meso-2,6-diaminopimelate => UDP-N-acetylmuramoyl-L-alanyl-D-glutamyl-6-carboxy-L-lysyl-D-alanyl-D-alanine. ATP + UDP-N-acetylmuramoyl-L-alanyl-gamma-D-glutamyl-meso-2,6-diaminopimelate + D-Alanyl-D-alanine <=> ADP + Orthophosphate + UDP-N-acetylmuramoyl-L-alanyl-D-glutamyl-6-carboxy-L-lysyl-D-alanyl-D-alanine (R04617, EC 6.3.2.10). Catalysed by UDP-N-acetylmuramoyl-tripeptide--D-alanyl-D-alanine ligase: murF (J5X90_03495).
L-Homoserine <=> L-Aspartate 4-semialdehyde. L-Homoserine + NAD+ <=> L-Aspartate 4-semialdehyde + NADH + H+ (R01773, EC 1.1.1.3). Catalysed by bifunctional aspartokinase / homoserine dehydrogenase 1: thrA; bifunctional aspartokinase / homoserine dehydrogenase 2: metL.
L-Homoserine <=> L-Aspartate 4-semialdehyde. L-Homoserine + NADP+ <=> L-Aspartate 4-semialdehyde + NADPH + H+ (R01775, EC 1.1.1.3). Catalysed by bifunctional aspartokinase / homoserine dehydrogenase 1: thrA; bifunctional aspartokinase / homoserine dehydrogenase 2: metL.

Compounds on the reference map, across all species
Acetyl-CoA; 2-Oxoglutarate; L-Lysine; L-Aspartate; L-Homoserine; 2-Oxoadipate; L-Aspartate 4-semialdehyde; N6-(L-1,3-Dicarboxypropyl)-L-lysine; LL-2,6-Diaminoheptanedioate; meso-2,6-Diaminoheptanedioate; L-2-Aminoadipate; (R)-2-Hydroxybutane-1,2,4-tricarboxylate; 4-Phospho-L-aspartate; L-2-Amino-6-oxoheptanedioate; 2,3,4,5-Tetrahydrodipicolinate; (Z)-But-1-ene-1,2,4-tricarboxylate; L-2-Aminoadipate 6-semialdehyde; N6-Acetyl-LL-2,6-diaminoheptanedioate; N-Succinyl-LL-2,6-diaminoheptanedioate; N-Succinyl-2-L-amino-6-oxoheptanedioate; UDP-N-acetylmuramoyl-L-alanyl-gamma-D-glutamyl-meso-2,6-diaminopimelate; UDP-N-acetylmuramoyl-L-alanyl-D-glutamyl-6-carboxy-L-lysyl-D-alanyl-D-alanine; alpha-Aminoadipoyl-S-acyl enzyme; N-Acetyl-L-2-amino-6-oxopimelate; L-2-Aminoadipate adenylate; Homoisocitrate; L-Pyrrolysine; LysW-gamma-L-alpha-aminoadipate; LysW-gamma-L-alpha-aminoadipyl 6-phosphate; LysW-gamma-L-alpha-aminoadipate 6-semialdehyde; LysW-gamma-L-lysine; (2S,4S)-4-Hydroxy-2,3,4,5-tetrahydrodipicolinate; (2R,3R)-3-Methylornithine; (2R,3R)-3-Methylornithinyl-N6-lysine; (2R,3R)-3-Methylglutamyl-5-semialdehyde-N6-lysine

Modules complete in this genome
Lysine biosynthesis, succinyl-DAP pathway, aspartate => lysine (M00016)

Related pathways
Glycolysis / Gluconeogenesis; Citrate cycle (TCA cycle); Alanine, aspartate and glutamate metabolism; Glycine, serine and threonine metabolism; Lysine degradation; Peptidoglycan biosynthesis; Pyruvate metabolism
